L-kynurenine degradation in Lysobacter antibioticus

Class: Amino-acid degradation. Proteins placed by automatic annotation (unreviewed entries).

Sub-pathway: L-alanine and anthranilate from L-kynurenine
Step 1 of 1: kynureninase (EC 3.7.1.3). Genes: kynU (LA76x_2543, A0A0S2FAX0)
  3-hydroxy-L-kynurenine + H2O = 3-hydroxyanthranilate + L-alanine + H(+) [RHEA:25143]
  L-kynurenine + H2O = anthranilate + L-alanine + H(+) [RHEA:16813]
